Nitrogen metabolism - Sedimenticola thiotaurini
KEGG pathway seds00910
Organism: Sedimenticola thiotaurini (Prokaryotes > Bacteria > other Gammaproteobacteria > Sedimenticola)
Derived from the reference map by orthology, which does not show that the pathway is active here.
Class: Metabolism > Energy metabolism

The biological process of the nitrogen cycle is a complex interplay among different microorganisms catalyzing different reactions, where nitrogen is found in various oxidation states ranging from +5 in nitrate to -3 in ammonia. The core nitrogen cycle involves four reduction pathways and two oxidation pathways. Nitrogen fixation is the process of reducing atmospheric molecular nitrogen to ammonia, a biologically useful reduced form incorporated into amino acids and other vital compounds. The ability of fixing atmospheric nitrogen by the nitrogenase enzyme complex is present in restricted prokaryotes (diazotrophs). The other reduction pathways are assimilatory nitrate reduction and dissimilatory nitrate reduction both for conversion to ammonia, and denitrification. Denitrification is a respiration in which nitrate or nitrite is reduced as a terminal electron acceptor under low oxygen or anoxic conditions, producing gaseous nitrogen compounds (N2, NO and N2O) to the atmosphere. The two oxidation pathways are nitrification and anaerobic ammonium oxidation (anammox). Nitrification is the oxidation of ammonia (NH3) with oxygen into nitrite followed by the oxidation of nitrite into nitrate. The first step is performed by ammonia-oxidizing microorganisms (e.g., Nitrosomonas and Nitrosococcus) and the second step by nitrite-oxidizing microorganisms (e.g., Nitrobacter). Anammox is a biochemical process of oxidizing ammonium (NH4+) into dinitrogen gas (N2) using nitrite as an electron acceptor. It occurs in the anammoxosome, a membrane bound compartment inside the cytoplasm, of anammox bacteria (e.g., Planctomycetes).

Denitrification, nitrate => nitrogen (module M00529, complete in this genome):
1. Nitrate <=> Nitrite. Nitrite + Acceptor + H2O <=> Nitrate + Reduced acceptor (R00798, EC 1.7.99.-). Catalysed by nitrate reductase / nitrite oxidoreductase, alpha subunit: narZ (AAY24_06160); nitrate reductase / nitrite oxidoreductase, beta subunit: narH (AAY24_06165); nitrate reductase gamma subunit: narI (AAY24_06175); nitrate reductase (cytochrome): AAY24_05050; nitrate reductase (cytochrome), electron transfer subunit: AAY24_05035.
  Alternative to step 1: Nitrate => Nitrite. 2 Ferrocytochrome + Nitrate <=> 2 Ferricytochrome + Nitrite + H2O (R03071, EC 1.9.6.1). Catalysed by nitrate reductase (cytochrome): AAY24_05050.
2. Nitrite => Nitric oxide. Nitric oxide + H2O + Ferricytochrome c <=> Nitrite + Ferrocytochrome c + H+ (R00783, EC 1.7.2.1). Catalysed by nitrite reductase (NO-forming) / hydroxylamine reductase: AAY24_00170, AAY24_08950. Alternatively: Nitric oxide + H2O + Oxidized azurin <=> Nitrite + Reduced azurin + H+ (R00785, EC 1.7.2.1). Catalysed by nitrite reductase (NO-forming) / hydroxylamine reductase: AAY24_00170, AAY24_08950.
3. Nitric oxide => Nitrous oxide. 2 Nitric oxide + 2 Ferrocytochrome c + 2 H+ <=> Nitrous oxide + 2 Ferricytochrome c + H2O (R00294, EC 1.7.2.5). Catalysed by nitric oxide reductase subunit C: AAY24_08940, AAY24_09015; nitric oxide reductase subunit B: AAY24_08945, AAY24_09020.
4. Nitrous oxide => Nitrogen. Nitrogen + 2 Ferricytochrome c + H2O <=> Nitrous oxide + 2 Ferrocytochrome c + 2 H+ (R02804, EC 1.7.2.4). Catalysed by nitrous-oxide reductase: AAY24_11260.

Further reactions:
  Nitrogen => Ammonia. 16 ATP + Nitrogen + 8 Reduced ferredoxin + 8 H+ + 16 H2O <=> 16 Orthophosphate + 16 ADP + 8 Oxidized ferredoxin + 2 Ammonia + Hydrogen (R05185, EC 1.18.6.1). Catalysed by nitrogenase molybdenum-iron protein alpha chain: AAY24_16620; nitrogenase iron protein NifH: nifH (AAY24_16615); nitrogenase molybdenum-iron protein beta chain: AAY24_16625.
  Nitrate => Nitrite. Nitrate + Hydroquinone <=> Nitrite + Quinone + H2O (R09497, EC 1.7.5.1). Catalysed by nitrate reductase / nitrite oxidoreductase, alpha subunit: narZ; nitrate reductase / nitrite oxidoreductase, beta subunit: narH; nitrate reductase gamma subunit: narI.
  Ammonia => L-Glutamine. ATP + L-Glutamate + Ammonia <=> ADP + Orthophosphate + L-Glutamine (R00253, EC 6.3.1.2). Catalysed by glutamine synthetase: glnA (AAY24_12850).
  L-Glutamate <=> Ammonia. L-Glutamate + NAD+ + H2O <=> 2-Oxoglutarate + Ammonia + NADH + H+ (R00243, EC 1.4.1.2). Catalysed by glutamate dehydrogenase: AAY24_06460.
  L-Glutamate <=> Ammonia. L-Glutamate + NADP+ + H2O <=> 2-Oxoglutarate + Ammonia + NADPH + H+ (R00248, EC 1.4.1.13, 1.4.1.4). Catalysed by glutamate dehydrogenase (NADP+): AAY24_10060; glutamate synthase (NADPH) large chain: AAY24_13395; glutamate synthase (NADPH) small chain: gltD (AAY24_13400).
  L-Glutamine => L-Glutamate. 2 L-Glutamate + NADP+ <=> L-Glutamine + 2-Oxoglutarate + NADPH + H+ (R00114, EC 1.4.1.13). Catalysed by glutamate synthase (NADPH) large chain: AAY24_13395; glutamate synthase (NADPH) small chain: gltD.
  CO2 => HCO3-. HCO3- + H+ <=> CO2 + H2O (R10092, EC 4.2.1.1). Catalysed by carbonic anhydrase: AAY24_00985, AAY24_13555.
  Hydroxylamine => Ammonia. Ammonia + NAD+ + H2O <=> Hydroxylamine + NADH + H+ (R00143, EC 1.7.99.1). Catalysed by nitrite reductase (NO-forming) / hydroxylamine reductase: AAY24_00170, AAY24_08950.

Other genes on the map:
  AAY24_06150: major facilitator transporter [K02575]
  AAY24_06155: antiporter [K02575]

Modules complete in this genome:
  Denitrification, nitrate => nitrogen (M00529)
  Nitrogen fixation, nitrogen => ammonia (M00175)
